DTTP biosynthesis in Methylorubrum extorquens AM1

Class: Pyrimidine metabolism. Proteins placed by automatic annotation (unreviewed entries).

Member: thymidylate synthase (EC 2.1.1.45). Genes: thyA (MexAM1_META1p2853, C5AUJ6)
  dUMP + (6R)-5,10-methylene-5,6,7,8-tetrahydrofolate = 7,8-dihydrofolate + dTMP [RHEA:12104]
